MapMan bin: RNA processing > organelle machinery > RNA modification > C-to-U RNA editing > PPR-type RNA editing factor activities > RNA editing factor (MEF29)
Species: Zea mays
Database: MapMan bin assignment (MapMan store resource 537)
Identifier: 16.6.2.2.4.22
Parent bin: RNA processing > organelle machinery > RNA modification > C-to-U RNA editing > PPR-type RNA editing factor activities

Genes assigned to this bin (1):
- LOC103637971 (pentatricopeptide repeat-containing protein At4g30700)
